A KEGG organism pathway
Organism: Paraoerskovia sediminicola (Prokaryotes > Bacteria > Actinomycetota > Paraoerskovia)
The steps and any description are KEGG's general ones. This genome's genes are matched to them by orthology.

Reaction sequence 1 (genes listed for only part of it)
(1) Acetyl-CoA <=> Malonyl-CoA. ATP + Acetyl-CoA + HCO3- <=> ADP + Orthophosphate + Malonyl-CoA (R00742, EC 6.4.1.2). Catalysed by acetyl-CoA/propionyl-CoA/long-chain acyl-CoA carboxylase, biotin carboxylase, biotin carboxyl carrier protein: GCM125_01970, GCM125_04230.
(2) Malonyl-CoA => Malonyl-[acyl-carrier protein]. Malonyl-CoA + Acyl-carrier protein <=> CoA + Malonyl-[acyl-carrier protein] (R01626, EC 2.3.1.39). Catalysed by [acyl-carrier-protein] S-malonyltransferase: GCM125_25570.
(3) From the substrate of step 1: Acetyl-CoA => Acetyl-[acyl-carrier protein]. Reaction R01624. No gene is listed for this step.
(4) Acetyl-[acyl-carrier protein] + Malonyl-[acyl-carrier protein] => Acetoacetyl-[acp]. Acetyl-[acyl-carrier protein] + Malonyl-[acyl-carrier protein] <=> Acetoacetyl-[acp] + CO2 + Acyl-carrier protein (R04355, EC 2.3.1.179). Catalysed by 3-oxoacyl-[acyl-carrier-protein] synthase II: GCM125_25540.
* Alternative to steps 3-4: Acetyl-CoA + Malonyl-[acyl-carrier protein] => Acetoacetyl-[acp]. Acetyl-CoA + Malonyl-[acyl-carrier protein] <=> Acetoacetyl-[acp] + CoA + CO2 (R10707, EC 2.3.1.180). Catalysed by 3-oxoacyl-[acyl-carrier-protein] synthase III: GCM125_06880, GCM125_25560.

Further reactions
* Acetoacetyl-[acp] <=> (3R)-3-Hydroxybutanoyl-[acyl-carrier protein]. (3R)-3-Hydroxybutanoyl-[acyl-carrier protein] + NADP+ <=> Acetoacetyl-[acp] + NADPH + H+ (R04533, EC 1.1.1.100). Catalysed by 3-oxoacyl-[acyl-carrier protein] reductase: fabG_1 (GCM125_08720), GCM125_12660.
* Butyryl-[acp] + Malonyl-[acyl-carrier protein] => 3-Oxohexanoyl-[acp]. Butyryl-[acp] + Malonyl-[acyl-carrier protein] <=> 3-Oxohexanoyl-[acp] + CO2 + Acyl-carrier protein (R04952, EC 2.3.1.179). Catalysed by 3-oxoacyl-[acyl-carrier-protein] synthase II: GCM125_25540.
* 3-Oxohexanoyl-[acp] <=> (3R)-3-Hydroxyhexanoyl-[acyl-carrier protein]. (3R)-3-Hydroxyhexanoyl-[acyl-carrier protein] + NADP+ <=> 3-Oxohexanoyl-[acp] + NADPH + H+ (R04953, EC 1.1.1.100). Catalysed by 3-oxoacyl-[acyl-carrier protein] reductase: fabG_1, GCM125_12660.
* Hexanoyl-[acp] + Malonyl-[acyl-carrier protein] => 3-Oxooctanoyl-[acp]. Hexanoyl-[acp] + Malonyl-[acyl-carrier protein] <=> 3-Oxooctanoyl-[acp] + CO2 + Acyl-carrier protein (R04957, EC 2.3.1.179). Catalysed by 3-oxoacyl-[acyl-carrier-protein] synthase II: GCM125_25540.
* 3-Oxooctanoyl-[acp] <=> (3R)-3-Hydroxyoctanoyl-[acyl-carrier protein]. (3R)-3-Hydroxyoctanoyl-[acyl-carrier protein] + NADP+ <=> 3-Oxooctanoyl-[acp] + NADPH + H+ (R04536, EC 1.1.1.100). Catalysed by 3-oxoacyl-[acyl-carrier protein] reductase: fabG_1, GCM125_12660.
* Octanoyl-[acp] + Malonyl-[acyl-carrier protein] => 3-Oxodecanoyl-[acp]. Octanoyl-[acp] + Malonyl-[acyl-carrier protein] <=> 3-Oxodecanoyl-[acp] + CO2 + Acyl-carrier protein (R04960, EC 2.3.1.179). Catalysed by 3-oxoacyl-[acyl-carrier-protein] synthase II: GCM125_25540.
* 3-Oxodecanoyl-[acp] <=> (3R)-3-Hydroxydecanoyl-[acyl-carrier protein]. (3R)-3-Hydroxydecanoyl-[acyl-carrier protein] + NADP+ <=> 3-Oxodecanoyl-[acp] + NADPH (R04534, EC 1.1.1.100). Catalysed by 3-oxoacyl-[acyl-carrier protein] reductase: fabG_1, GCM125_12660.
* Decanoyl-[acp] + Malonyl-[acyl-carrier protein] => 3-Oxododecanoyl-[acp]. Decanoyl-[acp] + Malonyl-[acyl-carrier protein] <=> 3-Oxododecanoyl-[acp] + CO2 + Acyl-carrier protein (R04963, EC 2.3.1.179). Catalysed by 3-oxoacyl-[acyl-carrier-protein] synthase II: GCM125_25540.
* 3-Oxododecanoyl-[acp] <=> (3R)-3-Hydroxydodecanoyl-[acyl-carrier protein]. (3R)-3-Hydroxydodecanoyl-[acyl-carrier protein] + NADP+ <=> 3-Oxododecanoyl-[acp] + NADPH + H+ (R04964, EC 1.1.1.100). Catalysed by 3-oxoacyl-[acyl-carrier protein] reductase: fabG_1, GCM125_12660.
* Dodecanoyl-[acyl-carrier protein] + Malonyl-[acyl-carrier protein] => 3-Oxotetradecanoyl-[acp]. Dodecanoyl-[acyl-carrier protein] + Malonyl-[acyl-carrier protein] <=> 3-Oxotetradecanoyl-[acp] + CO2 + Acyl-carrier protein (R04726, EC 2.3.1.179). Catalysed by 3-oxoacyl-[acyl-carrier-protein] synthase II: GCM125_25540.
* 3-Oxotetradecanoyl-[acp] <=> (3R)-3-Hydroxytetradecanoyl-[acyl-carrier protein]. (3R)-3-Hydroxytetradecanoyl-[acyl-carrier protein] + NADP+ <=> 3-Oxotetradecanoyl-[acp] + NADPH + H+ (R04566, EC 1.1.1.100). Catalysed by 3-oxoacyl-[acyl-carrier protein] reductase: fabG_1, GCM125_12660.
* Tetradecanoyl-[acp] + Malonyl-[acyl-carrier protein] => 3-Oxohexadecanoyl-[acp]. Tetradecanoyl-[acp] + Malonyl-[acyl-carrier protein] <=> 3-Oxohexadecanoyl-[acp] + CO2 + Acyl-carrier protein (R04968, EC 2.3.1.179). Catalysed by 3-oxoacyl-[acyl-carrier-protein] synthase II: GCM125_25540.
* 3-Oxohexadecanoyl-[acp] <=> (3R)-3-Hydroxypalmitoyl-[acyl-carrier protein]. (3R)-3-Hydroxypalmitoyl-[acyl-carrier protein] + NADP+ <=> 3-Oxohexadecanoyl-[acp] + NADPH + H+ (R04543, EC 1.1.1.100). Catalysed by 3-oxoacyl-[acyl-carrier protein] reductase: fabG_1, GCM125_12660.
* Hexadecanoic acid => Palmitoyl-CoA. ATP + Hexadecanoic acid + CoA <=> AMP + Palmitoyl-CoA + Diphosphate (R01280, EC 6.2.1.3). Catalysed by long-chain-fatty-acid---CoA ligase: GCM125_00230, GCM125_10190, GCM125_13110, GCM125_15090, GCM125_26300, GCM125_32920.
* Acyl-[acyl-carrier protein] + Malonyl-[acyl-carrier protein] => 3-Oxoacyl-[acyl-carrier protein]. Acyl-[acyl-carrier protein] + Malonyl-[acyl-carrier protein] <=> 3-Oxoacyl-[acyl-carrier protein] + CO2 + Acyl-carrier protein (R02768, EC 2.3.1.179). Catalysed by 3-oxoacyl-[acyl-carrier-protein] synthase II: GCM125_25540.
* 3-Oxoacyl-[acyl-carrier protein] <=> (3R)-3-Hydroxyacyl-[acyl-carrier protein]. (3R)-3-Hydroxyacyl-[acyl-carrier protein] + NADP+ <=> 3-Oxoacyl-[acyl-carrier protein] + NADPH + H+ (R02767, EC 1.1.1.100). Catalysed by 3-oxoacyl-[acyl-carrier protein] reductase: fabG_1, GCM125_12660.
* Hexadecanoyl-[acp] + Malonyl-[acyl-carrier protein] => 3-Oxostearoyl-[acp]. Hexadecanoyl-[acp] + Malonyl-[acyl-carrier protein] <=> 3-Oxostearoyl-[acp] + Acyl-carrier protein + CO2 (R07762, EC 2.3.1.179). Catalysed by 3-oxoacyl-[acyl-carrier-protein] synthase II: GCM125_25540.
* 3-Oxostearoyl-[acp] <=> (3R)-3-Hydroxyoctadecanoyl-[acyl-carrier protein]. 3-Oxostearoyl-[acp] + NADPH + H+ <=> (3R)-3-Hydroxyoctadecanoyl-[acyl-carrier protein] + NADP+ (R07763, EC 1.1.1.100). Catalysed by 3-oxoacyl-[acyl-carrier protein] reductase: fabG_1, GCM125_12660.
* Long-chain fatty acid => Long-chain acyl-CoA. ATP + Long-chain fatty acid + CoA <=> AMP + Diphosphate + Long-chain acyl-CoA (R00390, EC 6.2.1.3). Catalysed by long-chain-fatty-acid---CoA ligase: GCM125_00230, GCM125_10190, GCM125_13110, GCM125_15090, GCM125_26300, GCM125_32920.

Other genes on the map
* acpP (GCM125_25550): acyl carrier protein [K02078]

Name of this pathway: Fatty acid biosynthesis - Paraoerskovia sediminicola
KEGG pathway psek00061
Class: Metabolism > Lipid metabolism

Modules complete in this genome
* beta-Oxidation, acyl-CoA synthesis (M00086)
